One subsystem of EMBL GEMs Clostridium amylolyticum DSM 21864, a genome-scale metabolic model of Clostridium amylolyticum DSM 21864: 11 reactions and 10 genes.
The model file names no subsystems; reactions are grouped by the subsystem or pathway that their identifiers have in BiGG, VMH, KEGG or MetaCyc, so a group may be only a fragment of its pathway.

1. Adenosylhomocysteinase, EC 3.3.1.1
   S-Adenosyl-L-homocysteine + H2O <-> Adenosine + L-Homocysteine  (cytosol)

2. Cystathionine beta synthase, EC 4.2.1.22
   L-Homocysteine + L-Serine -> L-Cystathionine + H2O  (cytosol)

3. Cystathionine b-lyase, EC 4.4.1.8
   L-Cystathionine + H2O -> L-Homocysteine + Ammonium + Pyruvate  (cytosol)
   Genes: WP_073009944.1

4. Methionine synthase, EC 2.1.1.13
   5-Methyltetrahydrofolate + L-Homocysteine -> H+ + L-Methionine + 5,6,7,8-Tetrahydrofolate  (cytosol)
   Genes: WP_073008129.1 or WP_073010384.1

5. Methionine adenosyltransferase, EC 2.5.1.6
   ATP + H2O + L-Methionine -> S-Adenosyl-L-methionine + Phosphate + Diphosphate  (cytosol)
   Genes: WP_073003800.1

6. Cytosine 5 methyltransferase, EC 2.1.1.37
   S-Adenosyl-L-methionine + Cytosine <-> S-Adenosyl-L-homocysteine + H+ + 5-Methylcytosine  (cytosol)
   Genes: WP_073005580.1

7. S-adenosylhomocysteine nucleosidase, EC 3.2.2.9
   S-Adenosyl-L-homocysteine + H2O -> Adenine + S-Ribosyl-L-homocysteine  (cytosol)
   Genes: WP_073011519.1 or WP_073012790.1

8. Methionine oxidation (spontaneous)
   Hydrogen peroxide + L-Methionine -> H2O + L-Methionine Sulfoxide  (cytosol)
   Genes: none (spontaneous)

9. L-methionine-S-oxide reductase, EC 1.8.4.14
   L-Methionine Sulfoxide + Reduced thioredoxin -> H2O + L-Methionine + Oxidized thioredoxin  (cytosol)
   Genes: WP_073003715.1 or WP_073005689.1 or (WP_073005689.1 and WP_073007029.1)

10. Methionine oxidation 2 (spontaneous)
   Hydrogen peroxide + L-Methionine -> H2O + L-methionine-R-sulfoxide  (cytosol)
   Genes: none (spontaneous)

11. L-methionine-R-sulfoxide reductase, EC 1.8.4.14
   L-methionine-R-sulfoxide + Reduced thioredoxin -> H2O + L-Methionine + Oxidized thioredoxin  (cytosol)
   Genes: WP_073003715.1

Subsystem: Methionine Metabolism